2804917.10 (emmamglass/ProbioticsAndWomensHealth): Galactose metabolism
Organism: Corynebacterium pseudokroppenstedtii
9 reactions and 10 genes.
The model file names no subsystems; reactions are grouped by the subsystem or pathway that their identifiers have in BiGG, VMH, KEGG or MetaCyc, so a group may be only a fragment of its pathway.
Identifiers like ckp:ckrop_0255 are KEGG genes, often of other species, which seem to stand in for this genome's matching genes.

- Stachyose + H2O <-> Manninotriose + D-Fructose in the cytosol. Stachyose Fructohydrolase (EC 3.2.1.26), encoded by ckp:ckrop_0255.
- H2O + Sucrose <-> D-Fructose + ALPHA-D-GLUCOSE in the cytosol. Sucrose Alpha-Glucohydrolase (EC 3.2.1.10, 3.2.1.20, 3.2.1.26), encoded by ckp:ckrop_0255.
- Melitose + H2O <-> Melibiose + D-Fructose in the cytosol. Raffinose Fructohydrolase (EC 3.2.1.26), encoded by ckp:ckrop_0255.
- 2-Dehydro-3-deoxy-D-galactonate 6-phosphate <-> Pyruvate + Glyceraldehyde3-phosphate in the cytosol. 2-Dehydro-3-Deoxy-D-Galactonate-6-Phosphate D-Glyceraldehyde-3-Phosphate-Lyase (Pyruvate-Forming) (EC 4.1.2.21, 4.1.2.55), encoded by hsl:OE_1665R.
- UDP-glucose <-> UDP-galactose in the cytosol. 4-epimerase (EC 5.1.3.2), encoded by palg:HFP57_15710 or ckp:ckrop_1074.
- D-Galactose 1-phosphate + UDP-glucose <-> UDP-galactose + Glucose-1-phosphate in the cytosol. UDPglucose:alpha-D-galactose-1-phosphate uridylyltransferase (EC 2.7.7.12), encoded by pir:VN12_13410 or ckp:ckrop_0224.
- UDP-galactose <-> UDP-D-galacto-1,4-furanose in the cytosol. UDP-D-galactopyranose furanomutase (EC 5.4.99.9), encoded by ckp:ckrop_0226.
- Galactose + ATP <-> ADP + H+ + D-Galactose 1-phosphate in the cytosol. ATP:D-galactose 1-phosphotransferase (EC 2.7.1.6), encoded by cgv:CGLAU_08805 or ckp:ckrop_0225.
- D-Tagatose 6-phosphate + ATP <-> D-Tagatose 1,6-biphosphate + ADP + H+ in the cytosol. ATP:D-tagatose-6-phosphate 1-phosphotransferase (EC 2.7.1.11, 2.7.1.144, 2.7.1.56), encoded by ckp:ckrop_1249.

Genes: pir:VN12_13410, ckp:ckrop_0224, ckp:ckrop_0255, hsl:OE_1665R, palg:HFP57_15710, ckp:ckrop_1074, ckp:ckrop_0226, cgv:CGLAU_08805, ckp:ckrop_0225, ckp:ckrop_1249